Organism: Brassica rapa
Source: MapMan bin assignment (PLAZA 5.0)

Genes assigned to this bin (3):
- BraA01t00409Z
- BraA03t15352Z
- BraA05t21855Z

MapMan bin: Cell wall organisation > lignin > monolignol biosynthesis > cinnamyl-alcohol dehydrogenase
Identifier: 21.6.1.8
Parent bin: Cell wall organisation > lignin > monolignol biosynthesis
